A KEGG organism pathway
Organism: Sulfurovum lithotrophicum (Prokaryotes > Bacteria > Campylobacterota > Sulfurovum)
Projected from a reference pathway through KEGG orthologs, so not all of it need apply to this organism.

Reaction sequence 1:
Step 1: D-Fructose 6-phosphate + D-Glyceraldehyde 3-phosphate <=> D-Erythrose 4-phosphate + D-Xylulose 5-phosphate (R01067, EC 2.2.1.1). Catalysed by transketolase: YH65_01395.
Step 2: D-Erythrose 4-phosphate + D-Fructose 6-phosphate <=> Sedoheptulose 7-phosphate + D-Glyceraldehyde 3-phosphate. Sedoheptulose 7-phosphate + D-Glyceraldehyde 3-phosphate <=> D-Erythrose 4-phosphate + D-Fructose 6-phosphate (R08575, EC 2.2.1.2). Catalysed by transaldolase: YH65_01855.
Step 3: Sedoheptulose 7-phosphate + D-Glyceraldehyde 3-phosphate <=> D-Ribose 5-phosphate + D-Xylulose 5-phosphate (R01641, EC 2.2.1.1). Catalysed by transketolase: YH65_01395.
Step 4: D-Xylulose 5-phosphate <=> D-Ribulose 5-phosphate. D-Ribulose 5-phosphate <=> D-Xylulose 5-phosphate (R01529, EC 5.1.3.1). Catalysed by ribulose-phosphate 3-epimerase: YH65_00865.
Step 5: D-Ribulose 5-phosphate <=> D-Ribose 5-phosphate. D-Ribose 5-phosphate <=> D-Ribulose 5-phosphate (R01056, EC 5.3.1.6). Catalysed by ribose 5-phosphate isomerase B: YH65_05050.

Reaction sequence 2:
Step 1: D-Ribulose 5-phosphate + Formaldehyde <=> D-arabino-Hex-3-ulose 6-phosphate (R05338, EC 4.1.2.43). Catalysed by 3-hexulose-6-phosphate synthase: YH65_04865.
Step 2: D-arabino-Hex-3-ulose 6-phosphate <=> D-Fructose 6-phosphate (R05339, EC 5.3.1.27). Catalysed by 6-phospho-3-hexuloisomerase: YH65_04860.
Step 3: D-Fructose 6-phosphate => D-Fructose 1,6-bisphosphate. ATP + D-Fructose 6-phosphate <=> ADP + D-Fructose 1,6-bisphosphate (R00756, EC 2.7.1.11). Catalysed by 6-phosphofructokinase 1: YH65_05315.
Step 4: D-Fructose 1,6-bisphosphate <=> D-Glyceraldehyde 3-phosphate. D-Fructose 1,6-bisphosphate <=> Glycerone phosphate + D-Glyceraldehyde 3-phosphate (R01068, EC 4.1.2.13). Catalysed by fructose-bisphosphate aldolase, class II: YH65_03040; fructose-bisphosphate aldolase / 6-deoxy-5-ketofructose 1-phosphate synthase: YH65_05870.

Reaction sequence 3 (genes listed for only part of it):
Step 1: beta-D-Glucose 6-phosphate => D-Glucono-1,5-lactone 6-phosphate. Reaction R02736 or R10907. No gene is listed for this step.
Step 2: D-Glucono-1,5-lactone 6-phosphate => 6-Phospho-D-gluconate. Reaction R02035. No gene is listed for this step.
Step 3: 6-Phospho-D-gluconate => D-Ribulose 5-phosphate. Reaction R01528 or R10221. No gene is listed for this step.
Step 4: D-Ribulose 5-phosphate <=> D-Xylulose 5-phosphate. Reaction R01529 (YH65_00865), as in step 4 of reaction sequence 1.
Step 5: From the product of step 3: D-Ribulose 5-phosphate <=> D-Ribose 5-phosphate. Reaction R01056 (YH65_05050), as in step 5 of reaction sequence 1.
Step 6: D-Ribose 5-phosphate + D-Xylulose 5-phosphate <=> Sedoheptulose 7-phosphate + D-Glyceraldehyde 3-phosphate. Reaction R01641 (YH65_01395), as in step 3 of reaction sequence 1.
Step 7: Sedoheptulose 7-phosphate + D-Glyceraldehyde 3-phosphate <=> D-Erythrose 4-phosphate + D-Fructose 6-phosphate. Reaction R08575 (YH65_01855), as in step 2 of reaction sequence 1.
Step 8: D-Erythrose 4-phosphate + D-Xylulose 5-phosphate <=> D-Fructose 6-phosphate + D-Glyceraldehyde 3-phosphate. Reaction R01067 (YH65_01395), as in step 1 of reaction sequence 1.
Step 9: D-Fructose 6-phosphate <=> alpha-D-Glucose 6-phosphate. alpha-D-Glucose 6-phosphate <=> D-Fructose 6-phosphate (R13199, EC 5.3.1.9). Catalysed by glucose-6-phosphate isomerase: YH65_02395.
Step 10: alpha-D-Glucose 6-phosphate <=> beta-D-Glucose 6-phosphate (R02739, EC 5.3.1.9). Catalysed by glucose-6-phosphate isomerase: YH65_02395.

Further reactions:
  D-Ribose 5-phosphate <=> 5-Phospho-alpha-D-ribose 1-diphosphate. ATP + D-Ribose 5-phosphate <=> AMP + 5-Phospho-alpha-D-ribose 1-diphosphate (R01049, EC 2.7.6.1). Catalysed by ribose-phosphate pyrophosphokinase: YH65_04015.
  D-Fructose 1,6-bisphosphate => D-Fructose 6-phosphate. D-Fructose 1,6-bisphosphate + H2O <=> D-Fructose 6-phosphate + Orthophosphate (R00762, EC 3.1.3.11). Catalysed by fructose-1,6-bisphosphatase I: YH65_05180.
  alpha-D-Glucose 6-phosphate <=> beta-D-Fructose 6-phosphate (R02740, EC 5.3.1.9). Catalysed by glucose-6-phosphate isomerase: YH65_02395.
  D-Gluconic acid => 2-Keto-D-gluconic acid. D-Gluconic acid + FAD <=> 2-Keto-D-gluconic acid + FADH2 (R01741, EC 1.1.99.3). Catalysed by gluconate 2-dehydrogenase gamma chain: YH65_10725.
  alpha-D-Ribose 1-phosphate <=> D-Ribose 5-phosphate (R01057, EC 5.4.2.2). Catalysed by phosphomannomutase / phosphoglucomutase: YH65_02400.

This pathway is Pentose phosphate pathway - Sulfurovum lithotrophicum.
KEGG pathway slh00030
Class: Metabolism > Carbohydrate metabolism

Modules complete in this genome:
  Formaldehyde assimilation, ribulose monophosphate pathway (M00345)
  PRPP biosynthesis, ribose-5P => PRPP (M00005)
  Pentose phosphate pathway, non-oxidative phase, fructose-6P => ribose-5P (M00007)
